Organism: Rattus rattus
Source: Rat Genome Database Pathway Ontology annotations
Evidence codes: ISO sequence orthology

Genes annotated directly: ISO from SMPDB (11):
- Atp4a (ATPase H+/K+ transporting subunit alpha)
- Atp4b (ATPase H+/K+ transporting subunit beta)
- Ca1 (carbonic anhydrase 1)
- Cckbr (cholecystokinin B receptor)
- Chrm3 (cholinergic receptor muscarinic 3)
- Clic2 (CLIC family member 2)
- Gast (gastrin)
- Hrh2 (histamine receptor H2)
- Slc26a3 (solute carrier family 26 member 3)
- Sst (somatostatin)
- Sstr4 (somatostatin receptor 4)

Pathway: ranitidine pharmacodynamics pathway
The pathway of ranitidine-target interaction and of the biochemical or physiological responses to drug. The drug is a specific antagonist H2 receptor and it is used for the treatment of various acid disorders. Genetic variations can cause differences in the response of the organism to the drug.
Identifier: PW:0001845
Parent terms: is a ranitidine drug pathway
